TRANK1
Organism: Homo sapiens
Evidence: text mining, prediction, high-throughput screens or automatic expansion of pathway diagrams; not curated as such by hand
Identifier: O15050
Protein name: TPR and ankyrin repeat-containing protein 1

Text-mined or predicted regulation:
- Transcription factors without a cited paper, each regulates transcription of TRANK1: ADNP, CREB3, HINFP, IRF2, PKNOX1, SATB1, ZEB2, ZNF318 [ReMap, DoRothEA confidence D]; CEBPA, CTCF, E2F1, EGR1, ESR1, ETS1, FOS, FOXA1, GATA2, GATA3, HNF4A, SPI1, STAT1, TAL1, TFAP2C, TP53 [PAZAR, DoRothEA confidence D]; IRF1, STAT2 [ARACNe-GTEx, ReMap, DoRothEA confidence C]; SETDB1 [ENCODE-proximal, ReMap, DoRothEA confidence D]